Pyridoxal 5'-phosphate biosynthesis in Peribacillus simplex

Class: Cofactor biosynthesis. Proteins placed by automatic annotation (unreviewed entries).

Member: pyridoxal 5'-phosphate synthase (glutamine hydrolyzing) (EC 4.3.3.6). Genes: pdxS (AS888_22555, A0A109MWM1)
  aldehydo-D-ribose 5-phosphate + D-glyceraldehyde 3-phosphate + L-glutamine = pyridoxal 5'-phosphate + L-glutamate + phosphate + 3 H2O + H(+) [RHEA:31507]
Member: pyridoxal 5'-phosphate synthase (glutamine hydrolyzing) (EC 4.3.3.6); glutaminase (EC 3.5.1.2). Genes: pdxT (AS888_22550, A0A109MWL8)
  aldehydo-D-ribose 5-phosphate + D-glyceraldehyde 3-phosphate + L-glutamine = pyridoxal 5'-phosphate + L-glutamate + phosphate + 3 H2O + H(+) [RHEA:31507]
  L-glutamine + H2O = L-glutamate + NH4(+) [RHEA:15889]
